Citrate cycle (TCA cycle) - Agrilutibacter terrestris
KEGG pathway lsx00020
Organism: Agrilutibacter terrestris (Prokaryotes > Bacteria > other Gammaproteobacteria > Agrilutibacter)
Derived from the reference map by orthology, which does not show that the pathway is active here.
Class: Metabolism > Carbohydrate metabolism

[Citrate cycle (TCA cycle, Krebs cycle) (module M00009, complete in this genome)]
(1) Acetyl-CoA + Oxaloacetate <=> Citrate. Citrate + CoA <=> Acetyl-CoA + H2O + Oxaloacetate (R00351, EC 2.3.3.1). Catalysed by citrate synthase: H8B22_09610.
(2) Citrate <=> Isocitrate. Citrate <=> cis-Aconitate + H2O (R01325, EC 4.2.1.3). Catalysed by aconitate hydratase: acnA (H8B22_00245); aconitate hydratase 2 / 2-methylisocitrate dehydratase: acnB (H8B22_00230). Then: Isocitrate <=> cis-Aconitate + H2O (R01900, EC 4.2.1.3). Catalysed by aconitate hydratase: acnA; aconitate hydratase 2 / 2-methylisocitrate dehydratase: acnB. Alternatively: Citrate <=> Isocitrate (R01324, EC 4.2.1.3). Catalysed by aconitate hydratase: acnA; aconitate hydratase 2 / 2-methylisocitrate dehydratase: acnB.
(3) Isocitrate => 2-Oxoglutarate. Isocitrate + NADP+ <=> Oxalosuccinate + NADPH + H+ (R01899, EC 1.1.1.42). Catalysed by isocitrate dehydrogenase: H8B22_07060. Then: Oxalosuccinate <=> 2-Oxoglutarate + CO2 (R00268, EC 1.1.1.42). Catalysed by isocitrate dehydrogenase: H8B22_07060. Alternatively: Isocitrate + NADP+ <=> 2-Oxoglutarate + CO2 + NADPH + H+ (R00267, EC 1.1.1.42). Catalysed by isocitrate dehydrogenase: H8B22_07060. Alternatively: Isocitrate + NAD+ <=> 2-Oxoglutarate + CO2 + NADH + H+ (R00709, EC 1.1.1.41). Catalysed by isocitrate dehydrogenase (NAD+): H8B22_02120.
(4) 2-Oxoglutarate + Enzyme N6-(lipoyl)lysine => [Dihydrolipoyllysine-residue succinyltransferase] S-succinyldihydrolipoyllysine. 2-Oxoglutarate + Thiamin diphosphate <=> 3-Carboxy-1-hydroxypropyl-ThPP + CO2 (R00621, EC 1.2.4.2). Catalysed by 2-oxoglutarate dehydrogenase E1 component: H8B22_00860. Then: 3-Carboxy-1-hydroxypropyl-ThPP + Enzyme N6-(lipoyl)lysine <=> [Dihydrolipoyllysine-residue succinyltransferase] S-succinyldihydrolipoyllysine + Thiamin diphosphate (R03316, EC 1.2.4.2). Catalysed by 2-oxoglutarate dehydrogenase E1 component: H8B22_00860. Alternatively: 2-Oxoglutarate + Enzyme N6-(lipoyl)lysine <=> [Dihydrolipoyllysine-residue succinyltransferase] S-succinyldihydrolipoyllysine + CO2 (R01700, EC 1.2.4.2). Catalysed by 2-oxoglutarate dehydrogenase E1 component: H8B22_00860.
(5) [Dihydrolipoyllysine-residue succinyltransferase] S-succinyldihydrolipoyllysine <=> Succinyl-CoA + Enzyme N6-(dihydrolipoyl)lysine. Succinyl-CoA + Enzyme N6-(dihydrolipoyl)lysine <=> CoA + [Dihydrolipoyllysine-residue succinyltransferase] S-succinyldihydrolipoyllysine (R02570, EC 2.3.1.61). Catalysed by 2-oxoglutarate dehydrogenase E2 component (dihydrolipoamide succinyltransferase): sucB (H8B22_00865).
(6) Enzyme N6-(dihydrolipoyl)lysine <=> Enzyme N6-(lipoyl)lysine. Enzyme N6-(dihydrolipoyl)lysine + NAD+ <=> Enzyme N6-(lipoyl)lysine + NADH + H+ (R07618, EC 1.8.1.4). Catalysed by dihydrolipoyl dehydrogenase: lpdA (H8B22_00870), lpdA (H8B22_05440).
(7) Succinyl-CoA <=> Succinate. ATP + Succinate + CoA <=> ADP + Orthophosphate + Succinyl-CoA (R00405, EC 6.2.1.5). Catalysed by succinyl-CoA synthetase alpha subunit: sucD (H8B22_03595); succinyl-CoA synthetase beta subunit: sucC (H8B22_03600).
(8) Succinate <=> Fumarate. Quinone + Succinate <=> Hydroquinone + Fumarate (R02164, EC 1.3.5.1). Catalysed by succinate dehydrogenase flavoprotein subunit: H8B22_01420; succinate dehydrogenase iron-sulfur subunit: H8B22_01415; succinate dehydrogenase cytochrome b subunit: sdhC (H8B22_01430); succinate dehydrogenase membrane anchor subunit: sdhD (H8B22_01425).
(9) Fumarate <=> (S)-Malate. (S)-Malate <=> Fumarate + H2O (R01082, EC 4.2.1.2). Catalysed by fumarate hydratase, class I: H8B22_01545; fumarate hydratase, class II: H8B22_00820.
(10) (S)-Malate <=> Oxaloacetate. (S)-Malate + NAD+ <=> Oxaloacetate + NADH + H+ (R00342, EC 1.1.1.37). Catalysed by malate dehydrogenase: H8B22_10590.

[Pyruvate oxidation, pyruvate => acetyl-CoA (module M00307, complete in this genome)]
(1) Pyruvate + Thiamin diphosphate => 2-(alpha-Hydroxyethyl)thiamine diphosphate. Pyruvate + Thiamin diphosphate <=> 2-(alpha-Hydroxyethyl)thiamine diphosphate + CO2 (R00014, EC 1.2.4.1). Catalysed by pyruvate dehydrogenase E1 component: aceE (H8B22_05855).
(2) 2-(alpha-Hydroxyethyl)thiamine diphosphate + Enzyme N6-(lipoyl)lysine <=> [Dihydrolipoyllysine-residue acetyltransferase] S-acetyldihydrolipoyllysine + Thiamin diphosphate (R03270, EC 1.2.4.1). Catalysed by pyruvate dehydrogenase E1 component: aceE.
(3) [Dihydrolipoyllysine-residue acetyltransferase] S-acetyldihydrolipoyllysine <=> Acetyl-CoA + Enzyme N6-(dihydrolipoyl)lysine. Acetyl-CoA + Enzyme N6-(dihydrolipoyl)lysine <=> CoA + [Dihydrolipoyllysine-residue acetyltransferase] S-acetyldihydrolipoyllysine (R02569, EC 2.3.1.12). Catalysed by pyruvate dehydrogenase E2 component (dihydrolipoyllysine-residue acetyltransferase): H8B22_05450.
  Alternative to steps 1-3: Pyruvate => Acetyl-CoA. Pyruvate + CoA + NAD+ <=> Acetyl-CoA + CO2 + NADH + H+ (R00209, EC 1.2.1.104). Catalysed by pyruvate dehydrogenase E1 component: aceE; dihydrolipoyl dehydrogenase: lpdA; pyruvate dehydrogenase E2 component (dihydrolipoyllysine-residue acetyltransferase): H8B22_05450.
(4) Enzyme N6-(dihydrolipoyl)lysine <=> Enzyme N6-(lipoyl)lysine. Reaction R07618 (lpdA), as in step 6 of module M00009.

[Further reactions]
  Oxaloacetate => Phosphoenolpyruvate. GTP + Oxaloacetate <=> GDP + Phosphoenolpyruvate + CO2 (R00431, EC 4.1.1.32). Catalysed by phosphoenolpyruvate carboxykinase (GTP): H8B22_03100.
  Oxaloacetate => Phosphoenolpyruvate. ITP + Oxaloacetate <=> IDP + Phosphoenolpyruvate + CO2 (R00726, EC 4.1.1.32). Catalysed by phosphoenolpyruvate carboxykinase (GTP): H8B22_03100.

[Modules complete in this genome]
  Citrate cycle, first carbon oxidation, oxaloacetate => 2-oxoglutarate (M00010)
  Citrate cycle, second carbon oxidation, 2-oxoglutarate => oxaloacetate (M00011)
  Gluconeogenesis, oxaloacetate => fructose-6P (M00003)
  Citrate cycle (TCA cycle, Krebs cycle) (M00009)
  Pyruvate oxidation, pyruvate => acetyl-CoA (M00307)
  Methylcitrate cycle (M00982)
